One subsystem of EMBL GEMs Anaerophaga thermohalophila DSM 12881, a genome-scale metabolic model of Anaerophaga thermohalophila DSM 12881: 8 reactions and 5 genes.
The model file names no subsystems; reactions are grouped by the subsystem or pathway that their identifiers have in BiGG, VMH, KEGG or MetaCyc, so a group may be only a fragment of its pathway.

reaction | equation | compartment | EC | gene rule | PMID
Tetrahydrodipicolinate acetyltransferase | Acetyl-CoA + H2O + 2,3,4,5-Tetrahydrodipicolinate -> Coenzyme A + N Acetyl L 2 amino 6 oxopimelate | cytosol | 2.3.1.-, 2.3.1.89 | WP_010422197.1 | -
Acetyl L L diaminopimelate aminotransferase | L-Glutamate + N Acetyl L 2 amino 6 oxopimelate -> 2-Oxoglutarate + N6 Acetyl LL 2 6 diaminopimelate | cytosol | - | - | -
N6 acetyl LL 2 6 diaminoheptanedioate amidohydrolase | H2O + N6 Acetyl LL 2 6 diaminopimelate <-> LL-2,6-Diaminoheptanedioate + Acetate | cytosol | - | WP_010421091.1 | -
Imidazole glycerol 3 phosphate synthase | L-Glutamine + 5-[(5-phospho-1-deoxyribulos-1-ylamino)methylideneamino]-1-(5-phosphoribosyl)imidazole-4-carboxamide -> 5-Amino-1-(5-Phospho-D-ribosyl)imidazole-4-carboxamide + D-erythro-1-(Imidazol-4-yl)glycerol 3-phosphate + L-Glutamate + 2 H+ | cytosol | 2.4.2.-, 4.1.3.-, 4.3.2. | WP_010416430.1 | -
Imidazolonepropionase | H2O + 4-Imidazolone-5-propanoate -> N-Formimidoyl-L-glutamate | cytosol | 3.5.2, 3.5.2.7 | - | -
Ornithine carbamoyltransferase | Carbamoyl phosphate + L Ornithine <-> L-Citrulline + H+ + Phosphate | cytosol | 2.1.3.3 | WP_010417040.1 | -
L methionine S oxide reductase  trdrd | Reduced thioredoxin + L Methionine S oxide -> H2O + L-Methionine + Oxidized thioredoxin | cytosol | 1.8.4.13, 1.8.4.14 | WP_029164066.1 | -
L methionine S oxide reductase  H2O2 | Hydrogen peroxide + L-Methionine -> H2O + L Methionine S oxide | cytosol | - | WP_029164066.1 | -

Subsystem: Amino acids and related molecules